Clusters of the STRING functional association network
Organism: Cajanus cajan

Muscle contraction, and G protein activity: KK1_047516, KK1_047020, KK1_042290, KK1_041735, KK1_041737, KK1_041441, KK1_040495, KK1_040452, KK1_039859, KK1_039355, KK1_036916, KK1_035830, KK1_034606, KK1_034224, KK1_032077, KK1_031548, KK1_031160, KK1_030732, KK1_027262, KK1_027263, KK1_027264, KK1_026868, KK1_025906, KK1_002665, KK1_002923, KK1_004586, KK1_014774, KK1_017248, KK1_018074, KK1_019712, KK1_024038, KK1_021996, KK1_022720, KK1_010353, KK1_005488, KK1_005627, KK1_006071, KK1_006638, KK1_007552, KK1_047316, KK1_049502, KK1_050014
Muscle contraction, and G protein activity: KK1_047516, KK1_047020, KK1_042290, KK1_041735, KK1_041441, KK1_040495, KK1_040452, KK1_039859, KK1_039355, KK1_036916, KK1_035830, KK1_034606, KK1_032077, KK1_031548, KK1_030732, KK1_027262, KK1_027263, KK1_027264, KK1_026868, KK1_025906, KK1_002665, KK1_002923, KK1_004586, KK1_014774, KK1_017248, KK1_018074, KK1_019712, KK1_024038, KK1_021996, KK1_022720, KK1_010353, KK1_005488, KK1_005627, KK1_006071, KK1_006638, KK1_047316, KK1_050014
Muscle contraction, and G protein activity: KK1_047020, KK1_042290, KK1_041735, KK1_040495, KK1_040452, KK1_039859, KK1_039355, KK1_036916, KK1_035830, KK1_034606, KK1_032077, KK1_031548, KK1_030732, KK1_027262, KK1_027263, KK1_027264, KK1_026868, KK1_025906, KK1_002665, KK1_002923, KK1_004586, KK1_017248, KK1_018074, KK1_019712, KK1_024038, KK1_021996, KK1_010353, KK1_005488, KK1_005627, KK1_006071, KK1_006638, KK1_050014
Muscle contraction, and EF hand: KK1_047020, KK1_042290, KK1_039859, KK1_039355, KK1_035830, KK1_034606, KK1_030732, KK1_027262, KK1_027263, KK1_027264, KK1_024038, KK1_005488, KK1_006638, KK1_050014
Mixed, incl. EF hand, and EF hand: KK1_042290, KK1_039355, KK1_034606, KK1_027262, KK1_027263, KK1_027264, KK1_024038, KK1_005488, KK1_050014
Mixed, incl. G protein activity, and Domain of unknown function (DUF3420): KK1_040495, KK1_040452, KK1_032077, KK1_031548, KK1_025906, KK1_004586, KK1_017248, KK1_018074, KK1_019712, KK1_021996, KK1_010353, KK1_005627, KK1_006071
G protein activity, and Domain of unknown function (DUF3420): KK1_040452, KK1_032077, KK1_025906, KK1_004586, KK1_017248, KK1_019712, KK1_021996, KK1_006071
Mixed, incl. Muscle contraction, and Type 1 protein exporter: KK1_042410, KK1_040840, KK1_034653, KK1_034205, KK1_033759, KK1_033356, KK1_029222, KK1_025292, KK1_001414, KK1_004031, KK1_004029, KK1_015839, KK1_013163, KK1_013395, KK1_007352, KK1_020594
Mixed, incl. Type 1 protein exporter, and Thaumatin family: KK1_042410, KK1_034653, KK1_034205, KK1_033356, KK1_025292, KK1_001414, KK1_004031, KK1_004029, KK1_013163, KK1_013395, KK1_020594
Thaumatin, conserved site, and GRAS domain family: KK1_034653, KK1_034205, KK1_033356, KK1_001414, KK1_013163
delta(3)-delta(2)-enoyl-CoA isomerase activity, and Anaerobic respiration: KK1_027841, KK1_027455, KK1_026851, KK1_023464, KK1_017528, KK1_019683
Serine/threonine-protein kinase, active site: KK1_048079, KK1_046435, KK1_044823, KK1_043668, KK1_043669, KK1_042394, KK1_041669, KK1_041436, KK1_041338, KK1_040429, KK1_039677, KK1_038006, KK1_037417, KK1_036487, KK1_034763, KK1_034534, KK1_032707, KK1_032322, KK1_030877, KK1_030151, KK1_029792, KK1_028662, KK1_027742, KK1_026632, KK1_025582, KK1_024276, KK1_001058, KK1_002472, KK1_004238, KK1_015251, KK1_023146, KK1_023227, KK1_023384, KK1_016776, KK1_017420, KK1_017764, KK1_018778, KK1_019304, KK1_012429, KK1_012815, KK1_013317, KK1_022148, KK1_022668, KK1_008459, KK1_008561, KK1_010109, KK1_010789, KK1_004733, KK1_005244, KK1_005886, KK1_005992, KK1_006757, KK1_007934, KK1_020655, KK1_021064
Mostly uncharacterized, incl. AGC-kinase, C-terminal, and Legume lectin domain: KK1_048079, KK1_044823, KK1_043668, KK1_043669, KK1_042394, KK1_041669, KK1_041436, KK1_041338, KK1_039677, KK1_038006, KK1_036487, KK1_032707, KK1_032322, KK1_030877, KK1_030151, KK1_028662, KK1_027742, KK1_026632, KK1_025582, KK1_024276, KK1_002472, KK1_015251, KK1_023146, KK1_023227, KK1_016776, KK1_017420, KK1_017764, KK1_018778, KK1_019304, KK1_012429, KK1_012815, KK1_013317, KK1_022148, KK1_022668, KK1_008459, KK1_008561, KK1_010789, KK1_004733, KK1_005244, KK1_005886, KK1_005992, KK1_006757, KK1_007934, KK1_020655
Mostly uncharacterized, incl. AGC-kinase, C-terminal, and Phosphorylation of RNA polymerase II C-terminal domain: KK1_048079, KK1_044823, KK1_043668, KK1_043669, KK1_042394, KK1_041669, KK1_041436, KK1_041338, KK1_039677, KK1_038006, KK1_036487, KK1_032707, KK1_032322, KK1_030877, KK1_030151, KK1_026632, KK1_025582, KK1_024276, KK1_023146, KK1_016776, KK1_017420, KK1_018778, KK1_019304, KK1_013317, KK1_022668, KK1_008459, KK1_008561, KK1_010789, KK1_005886, KK1_005992, KK1_006757, KK1_007934, KK1_020655
Mixed, incl. AGC-kinase, C-terminal, and Legume lectin domain: KK1_048079, KK1_044823, KK1_043668, KK1_043669, KK1_042394, KK1_041436, KK1_039677, KK1_038006, KK1_036487, KK1_032707, KK1_032322, KK1_030877, KK1_030151, KK1_026632, KK1_025582, KK1_024276, KK1_023146, KK1_016776, KK1_018778, KK1_019304, KK1_013317, KK1_008459, KK1_008561, KK1_010789, KK1_005992, KK1_006757, KK1_007934, KK1_020655
Mixed, incl. AGC-kinase, C-terminal, and Transmembrane receptor protein serine/threonine kinase activity: KK1_044823, KK1_042394, KK1_041436, KK1_038006, KK1_032707, KK1_032322, KK1_030877, KK1_030151, KK1_026632, KK1_023146, KK1_018778, KK1_019304, KK1_008459, KK1_010789, KK1_006757
Mixed, incl. AGC-kinase, C-terminal, and Response to freezing: KK1_044823, KK1_042394, KK1_041436, KK1_038006, KK1_032707, KK1_030151, KK1_026632, KK1_023146, KK1_008459, KK1_006757
AGC-kinase, C-terminal, and Detection of hormone stimulus: KK1_044823, KK1_042394, KK1_041436, KK1_030151, KK1_008459
Mixed, incl. Pattern recognition receptor signaling pathway, and Extension to Ser/Thr-type protein kinases: KK1_048079, KK1_043668, KK1_043669, KK1_025582, KK1_016776, KK1_013317, KK1_005992, KK1_020655
Mixed, incl. Leaf vascular tissue pattern formation, and Phosphorylation of RNA polymerase II C-terminal domain: KK1_041669, KK1_041338, KK1_017420, KK1_022668, KK1_005886
Mostly uncharacterized, incl. Post NMDA receptor activation events, and Response to cycloheximide: KK1_028662, KK1_027742, KK1_002472, KK1_015251, KK1_023227, KK1_017764, KK1_012429, KK1_012815, KK1_022148, KK1_004733, KK1_005244
Mixed, incl. Post NMDA receptor activation events, and Rust resistance kinase Lr10: KK1_015251, KK1_017764, KK1_012429, KK1_022148, KK1_004733
Mixed, incl. MAP kinase kinase kinase activity, and SPARK domain: KK1_046435, KK1_040429, KK1_037417, KK1_034763, KK1_034534, KK1_029792, KK1_001058, KK1_004238, KK1_023384, KK1_010109, KK1_021064
Mixed, incl. Pattern recognition receptor signaling pathway, and SPARK domain: KK1_046435, KK1_037417, KK1_034763, KK1_001058, KK1_021064
Mostly uncharacterized, incl. Pattern recognition receptor signaling pathway, and Response to nitrate: KK1_041596, KK1_041476, KK1_037364, KK1_036750, KK1_029953, KK1_029415, KK1_003691, KK1_013146, KK1_009656, KK1_010130, KK1_021084
Mixed, incl. Pattern recognition receptor signaling pathway, and S-locus receptor kinase, C-terminal: KK1_041476, KK1_036750, KK1_013146, KK1_009656, KK1_010130
Response to nitrate, and Protein serine/threonine/tyrosine kinase activity: KK1_037364, KK1_029953, KK1_029415, KK1_003691, KK1_021084
Ribosome, and Ribosomal protein L25, C-terminal: KK1_045523, KK1_044599, KK1_042079, KK1_041627, KK1_041140, KK1_040590, KK1_039960, KK1_039951, KK1_039918, KK1_039472, KK1_039013, KK1_038075, KK1_036671, KK1_036648, KK1_001372, KK1_034015, KK1_032509, KK1_031404, KK1_031281, KK1_030348, KK1_029866, KK1_026838, KK1_024468, KK1_000357, KK1_001924, KK1_002685, KK1_002750, KK1_014278, KK1_016796, KK1_016794, KK1_017276, Rps16, KK1_018844, KK1_018986, KK1_013444, KK1_021573, KK1_021665, KK1_022106, KK1_022241, KK1_022664, KK1_008380, KK1_008520, rps15, KK1_007140, KK1_007417, KK1_007439, KK1_008119, KK1_020515, KK1_020971, KK1_049813, KK1_049722, KK1_050112
Mixed, incl. LEAF RUST 10 DISEASE-RESISTANCE LOCUS RECEPTOR-LIKE PROTEIN KINASE-like 1.1/1.2/1.3/1.4/1.5, and Legume lectin domain: KK1_042980, KK1_042822, KK1_041317, KK1_040852, KK1_040497, KK1_039556, KK1_038635, KK1_037826, KK1_037164, KK1_036223, KK1_035372, KK1_033128, KK1_032900, KK1_031600, KK1_030925, KK1_026112, KK1_024759, KK1_001106, KK1_002513, KK1_003068, KK1_023641, KK1_023663, KK1_017656, KK1_017867, KK1_018539, KK1_019399, KK1_019635, KK1_022131, KK1_022611, KK1_022669, KK1_006102, KK1_007416, KK1_007696, KK1_007933
Mostly uncharacterized, incl. Receptor-like kinase WAK-like, and Legume lectin, beta chain, Mn/Ca-binding site: KK1_042980, KK1_042822, KK1_040497, KK1_039556, KK1_038635, KK1_037826, KK1_037164, KK1_033128, KK1_032900, KK1_030925, KK1_026112, KK1_001106, KK1_003068, KK1_023641, KK1_017656, KK1_017867, KK1_019399, KK1_022669, KK1_006102, KK1_007696, KK1_007933
Ribosome, and Ribosomal protein L25, C-terminal: KK1_044599, KK1_041140, KK1_040590, KK1_039960, KK1_039951, KK1_039918, KK1_039472, KK1_039013, KK1_038075, KK1_036648, KK1_034015, KK1_032509, KK1_031404, KK1_031281, KK1_030348, KK1_029866, KK1_026838, KK1_024468, KK1_002685, KK1_002750, KK1_014278, KK1_016796, KK1_017276, KK1_018844, KK1_018986, KK1_013444, KK1_021573, KK1_021665, KK1_022106, KK1_022241, KK1_022664, KK1_008520, KK1_007140, KK1_007417, KK1_007439, KK1_008119, KK1_020515, KK1_020971, KK1_049813, KK1_049722, KK1_050112
Mixed, incl. Post NMDA receptor activation events, and Receptor-like kinase WAK-like: KK1_042980, KK1_042822, KK1_038635, KK1_037826, KK1_037164, KK1_032900, KK1_030925, KK1_026112, KK1_001106, KK1_017656
Mixed, incl. Post NMDA receptor activation events, and Calcium-binding EGF-like domain: KK1_038635, KK1_037826, KK1_037164, KK1_030925, KK1_001106
Mixed, incl. Serine/threonine-protein kinase-like protein CCR3/CCR4, and Receptor-like kinase WAK-like: KK1_042980, KK1_042822, KK1_032900, KK1_026112, KK1_017656
Mixed, incl. Tyrosine kinase, catalytic domain, and Protein kinase: KK1_040497, KK1_039556, KK1_033128, KK1_003068, KK1_023641, KK1_017867, KK1_019399, KK1_022669, KK1_007696, KK1_007933
Mixed, incl. Protein kinase, and Calmodulin-dependent protein kinase activity: KK1_039556, KK1_033128, KK1_022669, KK1_007696, KK1_007933
Mixed, incl. Wall-associated receptor kinase, C-terminal, and Surfactant metabolism: KK1_041317, KK1_040852, KK1_036223, KK1_035372, KK1_031600, KK1_024759, KK1_002513, KK1_023663, KK1_018539, KK1_019635, KK1_022131, KK1_022611, KK1_007416
Mixed, incl. Ribosomal protein L17, and L28p-like: KK1_044599, KK1_040590, KK1_039960, KK1_039951, KK1_039918, KK1_039472, KK1_038075, KK1_036648, KK1_031404, KK1_031281, KK1_030348, KK1_026838, KK1_002685, KK1_002750, KK1_014278, KK1_016796, KK1_017276, KK1_018986, KK1_013444, KK1_021665, KK1_022106, KK1_022241, KK1_008520, KK1_007417, KK1_007439, KK1_008119, KK1_020515, KK1_020971, KK1_049722, KK1_050112
Protein serine/threonine/tyrosine kinase activity, and Rust resistance kinase Lr10: KK1_031600, KK1_002513, KK1_018539, KK1_022131, KK1_022611
Mostly uncharacterized, incl. Wall-associated receptor kinase, and ShKT domain: KK1_045044, KK1_043137, KK1_038421, KK1_035313, KK1_031396, KK1_024490, KK1_000778, KK1_003364, KK1_016051, KK1_011417, KK1_010338, KK1_005380, KK1_006475, KK1_020345, KK1_020920
